A KEGG organism pathway
Organism: Pimephales promelas (fathead minnow) (Eukaryotes > Animals > Fishes > Cypriniformes)
Projected from a reference pathway through KEGG orthologs, so not all of it need apply to this organism.

Interactions and regulation (reference wiring, genes placed by orthology)
- Key: -> activation, -| inhibition, => induced expression, =| repressed expression, --- binding, -+- dissociation, ..> indirect effect, -/- lost interaction, ... state change.
- elf2a/elf1/elf2b => casp7/casp21
- prdx4 -| xiap
- xiap -| casp7/casp21; traf4a/traf4b
- casp7/casp21 -| btf3/btf3l4; lmnl3 group (lmnl3, lmnb1, lmnb2, 120484972 [LMNB]); eif5/120479636 [EIF5]; parp1
- traf4a/traf4b -> map3k5/120475545 [MAP3K5]/si:ch211-1i11.3
- map3k5/120475545 [MAP3K5]/si:ch211-1i11.3 -> mapk8b group (mapk8b, mapk8a, mapk10, mapk9) (indirect effect)
- mapk8b group -> june/jun (phosphorylation)
- eif2ak3 -> atf4a/atf4b
- atf4a/atf4b -| xiap (repression)
- 120479419 [HTRA2] -| xiap
- casp10 group (casp10, casp22, casp20, casp8) -> casp7/casp21
- egfra/120488261 [EGFR] -> kras/120489627 [KRAS]
- kras/120489627 [KRAS] -> braf
- braf -> mapk1/mapk3
- the complex of stk3 + sav1 + lats2/lats1 -| xiap (repression)
- atm -> tp63
- atr -> tp63
- traf6 -> the complex of tab2 + map3k7
- map3k7 -> map2k7 (phosphorylation)
- map2k7 -> mapk8b group (phosphorylation)

Genes
- btf3 (120461748): nascent polypeptide-associated complex subunit beta [K01527]
- btf3l4 (120467260): nascent polypeptide-associated complex subunit beta [K01527]
- apaf1 (120477013): apoptotic protease-activating factor [K02084]
- bokb (120483124): Bcl-2-related ovarian killer protein [K02561]
- boka (120493164): Bcl-2-related ovarian killer protein [K02561]
- traf6 (120469276): TNF receptor-associated factor 6 [K03175; EC 2.3.2.27]
- 120479636: translation initiation factor 5 [K03262]
- eif5 (120493400): translation initiation factor 5 [K03262]
- prdx4 (120471704): peroxiredoxin 2/4 [K03386; EC 1.11.1.24]
- egfra (120463339): epidermal growth factor receptor-like isoform X1 [K04361; EC 2.7.10.1]
- 120488261: epidermal growth factor receptor-like [K04361; EC 2.7.10.1]
- braf (120476837): serine/threonine-protein kinase B-raf isoform X1 [K04365; EC 2.7.11.1]
- mapk1 (120469811): mitogen-activated protein kinase 1 [K04371; EC 2.7.11.24]
- mapk3 (120488967): mitogen-activated protein kinase 3 [K04371; EC 2.7.11.24]
- atf4a (120467966): cyclic AMP-dependent transcription factor ATF-4 [K04374]
- atf4b (120489995): activating transcription factor 4b [K04374]
- casp7 (120474601): caspase-7 [K04397; EC 3.4.22.60]
- casp21 (120491456): caspase 21, apoptosis-related cysteine peptidase [K04397; EC 3.4.22.60]
- casp10 (120469557): caspase-8 [K04398; EC 3.4.22.61]
- casp22 (120470089): caspase-22 [K04398; EC 3.4.22.61]
- casp20 (120491639): caspase-8-like [K04398; EC 3.4.22.61]
- casp8 (120491686): caspase-8-like [K04398; EC 3.4.22.61]
- tab2 (120468311): TGF-beta-activated kinase 1 and MAP3K7-binding protein 2 [K04404]
- stk3 (120485308): serine/threonine kinase 3 [K04412]
- map3k5 (120475531): mitogen-activated protein kinase kinase kinase 5 [K04426; EC 2.7.11.25]
- 120475545: mitogen-activated protein kinase kinase kinase 5 [K04426; EC 2.7.11.25]
- si:ch211-1i11.3 (120484263): mitogen-activated protein kinase kinase kinase 5 [K04426; EC 2.7.11.25]
- map3k7 (120493637): mitogen-activated protein kinase kinase kinase 7 isoform X1 [K04427; EC 2.7.11.25]
- map2k7 (120490141): dual specificity mitogen-activated protein kinase kinase 7 isoform X1 [K04431; EC 2.7.12.2]
- mapk8b (120466717): mitogen-activated protein kinase 8 isoform X1 [K04440; EC 2.7.11.24]
- mapk8a (120479574): mitogen-activated protein kinase 8 isoform X1 [K04440; EC 2.7.11.24]
- mapk10 (120479828): mitogen-activated protein kinase 10 isoform X1 [K04440; EC 2.7.11.24]
- mapk9 (120494671): mitogen-activated protein kinase 9 isoform X1 [K04440; EC 2.7.11.24]
- june (120471668): junE proto-oncogene, AP-1 transcription factor subunit [K04448]
- jun (120493498): transcription factor AP-1 [K04448]
- xiap (120460625): E3 ubiquitin-protein ligase XIAP isoform X1 [K04725; EC 2.3.2.27]
- aifm1 (120469979): apoptosis-inducing factor 1, mitochondrial-like [K04727; EC 1.-.-.-]
- 120469981: apoptosis-inducing factor 1, mitochondrial-like [K04727; EC 1.-.-.-]
- atm (120464686): serine-protein kinase ATM isoform X1 [K04728; EC 2.7.11.1]
- tspo (120491505): translocator protein [K05770]
- mfn2 (120477734): mitofusin-2 [K06030; EC 3.6.5.-]
- atr (120482813): serine/threonine-protein kinase ATR [K06640; EC 2.7.11.1]
- lmnl3 (120484086): lamin B [K07611]
- lmnb1 (120484971): lamin B [K07611]
- 120484972: lamin B [K07611]
- lmnb2 (120486431): lamin B [K07611]
- kras (120458984): GTPase KRas isoform X1 [K07827]
- 120489627: zgc:55558 [K07827]
- rhot1b (120471212): mitochondrial Rho GTPase 1b isoform X1 [K07870; EC 3.6.5.-]
- rhot1a (120489855): mitochondrial Rho GTPase 1-A isoform X1 [K07870; EC 3.6.5.-]
- 120489923: mitochondrial Rho GTPase 1-A-like isoform X1 [K07870; EC 3.6.5.-]
- 120479419: serine protease HTRA2, mitochondrial-like [K08669; EC 3.4.21.108]
- cycsb (120491576): cytochrome c [K08738]
- lats2 (120466865): serine/threonine-protein kinase LATS1/2 [K08791; EC 2.7.11.1]
- lats1 (120474101): serine/threonine-protein kinase LATS1/2 [K08791; EC 2.7.11.1]
- eif2ak3 (120479726): eukaryotic translation initiation factor 2-alpha kinase 3 [K08860; EC 2.7.11.1]
- elf2a (120460781): ETS-related transcription factor Elf-2a isoform X1 [K09428]
- elf1 (120465929): ETS-related transcription factor Elf-1 [K09428]
- elf2b (120481187): ETS-related transcription factor Elf-2b isoform X1 [K09428]
- traf4a (120478815): TNF receptor-associated factor 4 [K09848]
- traf4b (120482998): TNF receptor-associated factor 4 [K09848]
- tp63 (120490911): tumor protein 63-like isoform X1 [K10149]
- birc6 (120477742): baculoviral IAP repeat-containing protein 6 isoform X1 [K10586; EC 2.3.2.23]
- sav1 (120467864): scaffold protein salvador [K16686]
- dnm1l (120469111): dynamin-1-like protein isoform X1 [K17065; EC 3.6.5.5]
- 120481205: dynamin-1-like protein isoform X1 [K17065; EC 3.6.5.5]
- 120481253: dynamin-1-like protein [K17065; EC 3.6.5.5]
- parp1 (120493983): poly [ADP-ribose] polymerase 1 [K24070; EC 2.4.2.30]

Name of this pathway: Apoptosis - fly - Pimephales promelas (fathead minnow)
KEGG pathway pprm04214
Class: Cellular Processes > Cell growth and death
